L-isoleucine biosynthesis in Pedobacter paludis

Class: Amino-acid biosynthesis. Proteins placed by automatic annotation (unreviewed entries).

Sub-pathway: 2-oxobutanoate from L-threonine
Step 1 of 1: threonine ammonia-lyase (EC 4.3.1.19). Genes: ilvA (DF947_16380, A0A317EVJ5)
  L-threonine = 2-oxobutanoate + NH4(+) [RHEA:22108]

Sub-pathway: L-isoleucine from 2-oxobutanoate
Step 1 of 4: acetolactate synthase (EC 2.2.1.6). Genes: ilvN (DF947_16440, A0A317EXF9), ilvB (DF947_16445, A0A317EZ50)
  2 pyruvate + H(+) = (2S)-2-acetolactate + CO2 [RHEA:25249]
Step 2 of 4: ketol-acid reductoisomerase (NADP(+)) (EC 1.1.1.86); ketol-acid reductoisomerase [NAD(P)(+)] (EC 1.1.1.383). Genes: ilvC (DF947_16425, A0A317EUX0)
  (2R)-2,3-dihydroxy-3-methylbutanoate + NADP(+) = (2S)-2-acetolactate + NADPH + H(+) [RHEA:22068]
  (2R,3R)-2,3-dihydroxy-3-methylpentanoate + NADP(+) = (S)-2-ethyl-2-hydroxy-3-oxobutanoate + NADPH + H(+) [RHEA:13493]
Step 3 of 4: dihydroxy-acid dehydratase (EC 4.2.1.9). Genes: ilvD (DF947_16450, A0A317EXR2)
  (2R)-2,3-dihydroxy-3-methylbutanoate = 3-methyl-2-oxobutanoate + H2O [RHEA:24809]
  (2R,3R)-2,3-dihydroxy-3-methylpentanoate = (S)-3-methyl-2-oxopentanoate + H2O [RHEA:27694]
Step 4 of 4: branched-chain-amino-acid transaminase (EC 2.6.1.42). Genes: DF947_05180 (A0A317F3R1)
  L-leucine + 2-oxoglutarate = 4-methyl-2-oxopentanoate + L-glutamate [RHEA:18321]
  L-valine + 2-oxoglutarate = 3-methyl-2-oxobutanoate + L-glutamate [RHEA:24813]
  L-isoleucine + 2-oxoglutarate = (S)-3-methyl-2-oxopentanoate + L-glutamate [RHEA:24801]
Step 4 of 4: branched-chain-amino-acid transaminase (EC 2.6.1.42). Genes: ilvE (DF947_16455, A0A317EU85)
  L-valine + 2-oxoglutarate = 3-methyl-2-oxobutanoate + L-glutamate [RHEA:24813]
  L-isoleucine + 2-oxoglutarate = (S)-3-methyl-2-oxopentanoate + L-glutamate [RHEA:24801]
  L-leucine + 2-oxoglutarate = 4-methyl-2-oxopentanoate + L-glutamate [RHEA:18321]
